Alanine, aspartate and glutamate metabolism - Methylomarinum roseum
KEGG pathway mech00250
Organism: Methylomarinum roseum (Prokaryotes > Bacteria > other Gammaproteobacteria > Methylomarinum)
Derived from the reference map by orthology, which does not show that the pathway is active here.
Class: Metabolism > Amino acid metabolism

Reactions:
  Succinate semialdehyde => Succinate. Succinate semialdehyde + NAD+ + H2O <=> Succinate + NADH + H+ (R00713, EC 1.2.1.16). Catalysed by succinate-semialdehyde dehydrogenase / glutarate-semialdehyde dehydrogenase: Q9L42_007575, Q9L42_007735.
  Succinate semialdehyde => Succinate. Succinate semialdehyde + NADP+ + H2O <=> Succinate + NADPH + H+ (R00714, EC 1.2.1.16, 1.2.1.79). Catalysed by succinate-semialdehyde dehydrogenase / glutarate-semialdehyde dehydrogenase: Q9L42_007575, Q9L42_007735.
  L-Glutamate <=> Ammonia + 2-Oxoglutarate. L-Glutamate + NAD+ + H2O <=> 2-Oxoglutarate + Ammonia + NADH + H+ (R00243, EC 1.4.1.2, 1.4.1.3). Catalysed by glutamate dehydrogenase (NAD(P)+): Q9L42_017000; glutamate dehydrogenase: Q9L42_006615, Q9L42_016740.
  L-Glutamate <=> Ammonia + 2-Oxoglutarate. L-Glutamate + NADP+ + H2O <=> 2-Oxoglutarate + Ammonia + NADPH + H+ (R00248, EC 1.4.1.13, 1.4.1.3). Catalysed by glutamate dehydrogenase (NAD(P)+): Q9L42_017000; glutamate synthase (NADPH) large chain: Q9L42_011060.
  L-Glutamine + 2-Oxoglutarate => L-Glutamate. 2 L-Glutamate + NADP+ <=> L-Glutamine + 2-Oxoglutarate + NADPH + H+ (R00114, EC 1.4.1.13). Catalysed by glutamate synthase (NADPH) large chain: Q9L42_011060.
  L-Glutamate => L-Glutamine. ATP + L-Glutamate + Ammonia <=> ADP + Orthophosphate + L-Glutamine (R00253, EC 6.3.1.2). Catalysed by glutamine synthetase: glnA (Q9L42_018070).
  L-Glutamine => Ammonia + L-Glutamate. L-Glutamine + H2O <=> L-Glutamate + Ammonia (R00256, EC 6.3.5.5). Catalysed by carbamoyl-phosphate synthase large subunit: carB (Q9L42_017355); carbamoyl-phosphate synthase small subunit: carA (Q9L42_017360).
  L-Glutamine => Carbamoyl phosphate. 2 ATP + L-Glutamine + HCO3- + H2O <=> 2 ADP + Orthophosphate + L-Glutamate + Carbamoyl phosphate (R00575, EC 6.3.5.5). Catalysed by carbamoyl-phosphate synthase large subunit: carB; carbamoyl-phosphate synthase small subunit: carA.
  L-Glutamine => D-Glucosamine 6-phosphate. L-Glutamine + D-Fructose 6-phosphate <=> L-Glutamate + D-Glucosamine 6-phosphate (R00768, EC 2.6.1.16). Catalysed by glutamine---fructose-6-phosphate transaminase (isomerizing): glmS (Q9L42_003935).
  L-Glutamine => 5-Phosphoribosylamine. 5-Phosphoribosylamine + Diphosphate + L-Glutamate <=> L-Glutamine + 5-Phospho-alpha-D-ribose 1-diphosphate + H2O (R01072, EC 2.4.2.14). Catalysed by amidophosphoribosyltransferase: purF (Q9L42_011700).
  (S)-1-Pyrroline-5-carboxylate <=> L-Glutamate. (S)-1-Pyrroline-5-carboxylate + NAD+ + 2 H2O <=> L-Glutamate + NADH + H+ (R00707, EC 1.2.1.88). Catalysed by RHH-type transcriptional regulator, proline utilization regulon repressor / proline dehydrogenase / delta 1-pyrroline-5-carboxylate dehydrogenase: putA (Q9L42_007980).
  (S)-1-Pyrroline-5-carboxylate <=> L-Glutamate. (S)-1-Pyrroline-5-carboxylate + NADP+ + 2 H2O <=> L-Glutamate + NADPH + H+ (R00708, EC 1.2.1.88). Catalysed by RHH-type transcriptional regulator, proline utilization regulon repressor / proline dehydrogenase / delta 1-pyrroline-5-carboxylate dehydrogenase: putA.
  Pyruvate => L-Alanine. L-Alanine + NAD+ + H2O <=> Pyruvate + Ammonia + NADH + H+ (R00396, EC 1.4.1.1). Catalysed by alanine dehydrogenase: ald (Q9L42_006555).
  L-Alanine => Pyruvate. L-Alanine + Glyoxylate <=> Pyruvate + Glycine (R00369, EC 2.6.1.44). Catalysed by alanine-glyoxylate transaminase / serine-glyoxylate transaminase / serine-pyruvate transaminase: Q9L42_001120.
  L-Aspartate <=> Oxaloacetate. L-Aspartate + 2-Oxoglutarate <=> Oxaloacetate + L-Glutamate (R00355, EC 2.6.1.1). Catalysed by aspartate aminotransferase: Q9L42_016305.
  L-Aspartate => Oxaloacetate. L-Aspartate + H2O + Oxygen <=> Oxaloacetate + Ammonia + Hydrogen peroxide (R00357, EC 1.4.3.16). Catalysed by L-aspartate oxidase: nadB (Q9L42_017155).
  L-Asparagine => L-Aspartate. L-Asparagine + H2O <=> L-Aspartate + Ammonia (R00485, EC 3.5.1.1). Catalysed by L-asparaginase: Q9L42_003550.
  L-Aspartate <=> L-Asparagine. ATP + L-Aspartate + L-Glutamine + H2O <=> AMP + Diphosphate + L-Asparagine + L-Glutamate (R00578, EC 6.3.5.4). Catalysed by asparagine synthase (glutamine-hydrolysing): Q9L42_010845, Q9L42_010885.
  L-Aspartate => N6-(1,2-Dicarboxyethyl)-AMP. GTP + IMP + L-Aspartate <=> GDP + Orthophosphate + N6-(1,2-Dicarboxyethyl)-AMP (R01135, EC 6.3.4.4). Catalysed by adenylosuccinate synthase: Q9L42_016665.
  N6-(1,2-Dicarboxyethyl)-AMP => Fumarate. N6-(1,2-Dicarboxyethyl)-AMP <=> Fumarate + AMP (R01083, EC 4.3.2.2). Catalysed by adenylosuccinate lyase: purB (Q9L42_015880).
  L-Aspartate => N-Carbamoyl-L-aspartate. Carbamoyl phosphate + L-Aspartate <=> Orthophosphate + N-Carbamoyl-L-aspartate (R01397, EC 2.1.3.2). Catalysed by aspartate carbamoyltransferase catalytic subunit: Q9L42_006150.
  L-Aspartate => N-(L-Arginino)succinate. ATP + L-Citrulline + L-Aspartate <=> AMP + Diphosphate + N-(L-Arginino)succinate (R01954, EC 6.3.4.5). Catalysed by argininosuccinate synthase: Q9L42_016050.
  N-(L-Arginino)succinate => Fumarate. N-(L-Arginino)succinate <=> Fumarate + L-Arginine (R01086, EC 4.3.2.1). Catalysed by argininosuccinate lyase: argH (Q9L42_005980).
